EMBL GEMs Marinactinospora thermotolerans DSM 45154: Aromatic Compounds Degradation, B Ketoadipate pathway
Organism: Marinactinospora thermotolerans DSM 45154
7 reactions and 7 genes.
The model file names no subsystems; reactions are grouped by the subsystem or pathway that their identifiers have in BiGG, VMH, KEGG or MetaCyc, so a group may be only a fragment of its pathway.

- 4-Hydroxybenzoate + H+ + Nicotinamide adenine dinucleotide phosphate - reduced + O2 => H2O + Nicotinamide adenine dinucleotide phosphate + 3,4-Dihydroxybenzoate in the cytosol. 4 hydroxybenzoate NADPHoxygen oxidoreductase  3 hydroxylating (EC 1.14.13.33), encoded by WP_078760229.1.
- O2 + 3,4-Dihydroxybenzoate => 2 H+ + Cis,cis-Butadiene-1,2,4-tricarboxylate in the cytosol. Protocatechuate 3 4 dioxygenase (EC 1.13.11.3), encoded by WP_078760232.1 and WP_078760233.1.
- H+ + Cis,cis-Butadiene-1,2,4-tricarboxylate => 4-Carboxymuconolactone in the cytosol. MUCCY kt (EC 5.5.1.2), encoded by WP_078760524.1.
- H+ + 4-Carboxymuconolactone => CO2 + 5-Oxo-4,5-dihydrofuran-2-acetate in the cytosol. 4CMLCL kt (EC 4.1.1.44), encoded by WP_078760230.1.
- H2O + 5-Oxo-4,5-dihydrofuran-2-acetate => H+ + 3-Oxoadipate in the cytosol. 3-oxoadipate enol-lactone hydrolase (EC 3.1.1.24), encoded by WP_078760231.1.
- Succinyl-CoA + 3-Oxoadipate => 3-Oxoadipyl-CoA + Succinate in the cytosol. 3-oxoadipate CoA-transferase (EC 2.8.3.6), no gene assigned.
- 3-Dehydroshikimate => H2O + 3,4-Dihydroxybenzoate in the cytosol. Dehydroshikimate dehydratase (EC 4.2.1.118), encoded by WP_078759531.1.